Protein biosynthesis > translation initiation > Pre-Initiation Complex (PIC) module > eIF3 mRNA-to-PIC binding complex > component eIF3a
Durio zibethinus, MapMan bin assignment (PLAZA 5.0)

Identifier: 17.4.1.3.1
Parent bin: Protein biosynthesis > translation initiation > Pre-Initiation Complex (PIC) module > eIF3 mRNA-to-PIC binding complex

Genes assigned to this bin (2):
- Duzib106G0606
- Duzib177G0789
